Edwardsiella tarda GT63

Carbohydrate-active enzymes of this genome, by CAZy family (locus or protein name [GenBank protein]).
Taxonomy ID: 636
Lineage: cellular organisms; Bacteria; Pseudomonadati; Pseudomonadota; Gammaproteobacteria; Enterobacterales; Hafniaceae; Edwardsiella
Glycoside Hydrolases (GH) in 34 proteins; GlycosylTransferases (GT) in 34 proteins; Polysaccharide Lyases (PL) in 2 proteins; Carbohydrate Esterases (CE) in 3 proteins; Carbohydrate-Binding Modules (CBM) in 5 proteins

GH1
  NMD80_02420 [XEH27101.1]
GH2
  NMD80_07835 [XEH28306.1]
GH3
  NMD80_05385 (BglX) [XEH27592.1]
  NMD80_10200 (NagZ) [XEH25387.1]
GH4
  NMD80_07915 [XEH28031.1]
  NMD80_02245 [XEH27071.1]
GH8
  NMD80_00725 (BcsZ) [XEH26798.1]
GH13
  NMD80_08715 [XEH28169.1]
GH20
  NMD80_04390 [XEH28274.1]
GH23
  NMD80_16225 (MltC) [XEH26418.1]
  NMD80_03905 [XEH27346.1]
  NMD80_14700 (SltY) [XEH28379.1]
  NMD80_10330 [XEH25411.1]
  NMD80_13590 (MltF) [XEH25956.1]
  NMD80_04140 [XEH28272.1]
GH23+CBM50+CBM50
  NMD80_03150 (MltD) [XEH27223.1]
GH24
  NMD80_09715 [XEH25302.1]
  NMD80_09060 [XEH25187.1]
GH31
  NMD80_08095 [XEH28062.1]
GH73
  NMD80_11805 (FlgJ) [XEH25659.1]
GH77
  NMD80_01085 (MalQ) [XEH26863.1]
GH102
  NMD80_13860 (MltA) [XEH26009.1]
GH103
  NMD80_04910 (MltB) [XEH27508.1]
GH104
  NMD80_00305 [XEH26724.1]
GH105
  NMD80_04805 [XEH27488.1]
GH108
  NMD80_06600 [XEH27812.1]
  NMD80_08500 [XEH28128.1]
GH154
  NMD80_04820 [XEH27491.1]
GH186
  NMD80_12175 [XEH25717.1]
GHnc
  NMD80_19065 [XEH28608.1]
  NMD80_18835 [XEH28599.1]
  NMD80_06900 (MltG) [XEH27871.1]
GT2
  NMD80_17220 [XEH26575.1]
  NMD80_12170 (MdoH) [XEH25716.1]
  NMD80_11590 (ArnC) [XEH25621.1]
  NMD80_00715 (BcsA) [XEH26796.1]
  NMD80_11935 [XEH25679.1]
  NMD80_12010 [XEH25688.1]
  NMD80_07820 [XEH28019.1]
  NMD80_07855 [XEH28023.1]
  NMD80_12005 [XEH25687.1]
GT4
  NMD80_17195 [XEH26570.1]
  NMD80_07280 [XEH27936.1]
  NMD80_17210 [XEH26573.1]
  NMD80_07285 [XEH28293.1]
GT4+GT4+GT4
  NMD80_07265 [XEH27934.1]
GT5
  NMD80_01060 (GlgA) [XEH26858.1]
GT9
  NMD80_17190 (RfaQ) [XEH26569.1]
  NMD80_17205 [XEH26572.1]
  NMD80_17185 (RfaC) [XEH26568.1]
  NMD80_17180 (RfaF) [XEH26567.1]
GT19
  NMD80_13700 (LpxB) [XEH25978.1]
GT25
  NMD80_17770 (fragment) [XEH26662.1]
GT26
  NMD80_17025 (RffM) [XEH26539.1]
GT30
  NMD80_17215 (WaaA) [XEH26574.1]
GT35
  NMD80_01090 (MalP) [XEH26864.1]
  NMD80_01055 (GlgP) [XEH28236.1]
  NMD80_04025 (GlgP) [XEH27359.1]
GT51
  NMD80_01240 (MrcA) [XEH26891.1]
  NMD80_14760 (MtgA) [XEH26161.1]
  NMD80_13960 (MrcB) [XEH26024.1]
GT56
  NMD80_17035 [XEH26541.1]
GT83
  NMD80_11575 (ArnT) [XEH25618.1]
GT119
  NMD80_14250 (FtsW) [XEH28373.1]
  NMD80_04190 (MrdB) [XEH27389.1]
GT120
  NMD80_17030 (WzyE) [XEH26540.1]
PL8
  NMD80_02685 [XEH27149.1]
  NMD80_02675 [XEH27147.1]
CE9
  NMD80_04800 (NagA) [XEH28278.1]
  NMD80_04360 (NagA) [XEH27414.1]
CE11
  NMD80_14215 (LpxC) [XEH26072.1]
CBM48+GH13
  NMD80_01075 (GlgB) [XEH26861.1]
  NMD80_01070 (GlgX) [XEH26860.1]
CBM50
  NMD80_02890 (NlpD) [XEH27184.1]
CBM50+CBM50
  NMD80_15860 (AmiB) [XEH28395.1]